Transport, Inner Membrane in Salinisphaera hydrothermalis C41B8
Subsystem of EMBL GEMs Salinisphaera hydrothermalis C41B8, a genome-scale metabolic model of Salinisphaera hydrothermalis C41B8. It holds 123 reactions and 77 genes.
The model file names no subsystems; reactions are grouped by the subsystem or pathway that their identifiers have in BiGG, VMH, KEGG or MetaCyc, so a group may be only a fragment of its pathway.

1. 2-Acyl-sn-glycero-3-phosphoethanolamine (n-C12:0) transporter via facilitated diffusion (periplasm) (2AGPE120tipp)
   2-Acyl-sn-glycero-3-phosphoethanolamine (n-C12:0) [periplasm] -> 2-Acyl-sn-glycero-3-phosphoethanolamine (n-C12:0) [cytosol]

2. 2-Acyl-sn-glycero-3-phosphoethanolamine (n-C14:0) transporter via facilitated diffusion (periplasm) (2AGPE140tipp)
   2-Acyl-sn-glycero-3-phosphoethanolamine (n-C14:0) [periplasm] -> 2-Acyl-sn-glycero-3-phosphoethanolamine (n-C14:0) [cytosol]

3. 2-Acyl-sn-glycero-3-phosphoethanolamine (n-C14:1) transporter via facilitated diffusion (periplasm) (2AGPE141tipp)
   2-Acyl-sn-glycero-3-phosphoethanolamine (n-C14:1) [periplasm] -> 2-Acyl-sn-glycero-3-phosphoethanolamine (n-C14:1) [cytosol]

4. 2-Acyl-sn-glycero-3-phosphoethanolamine (n-C16:0) transporter via facilitated diffusion (periplasm) (2AGPE160tipp)
   2-Acyl-sn-glycero-3-phosphoethanolamine (n-C16:0) [periplasm] -> 2-Acyl-sn-glycero-3-phosphoethanolamine (n-C16:0) [cytosol]

5. 2-Acyl-sn-glycero-3-phosphoethanolamine (n-C16:1) transporter via facilitated diffusion (periplasm) (2AGPE161tipp)
   2-Acyl-sn-glycero-3-phosphoethanolamine (n-C16:1) [periplasm] -> 2-Acyl-sn-glycero-3-phosphoethanolamine (n-C16:1) [cytosol]

6. 2-Acyl-sn-glycero-3-phosphoethanolamine (n-C18:1) transporter via facilitated diffusion (periplasm) (2AGPE181tipp)
   2-Acyl-sn-glycero-3-phosphoethanolamine (n-C18:1) [periplasm] -> 2-Acyl-sn-glycero-3-phosphoethanolamine (n-C18:1) [cytosol]

7. 2-Acyl-sn-glycero-3-phosphoglycerol (n-C14:1) transporter via facilitated diffusion (periplasm) (2AGPG141tipp)
   2-Acyl-sn-glycero-3-phosphoglycerol (n-C14:1) [periplasm] -> 2-Acyl-sn-glycero-3-phosphoglycerol (n-C14:1) [cytosol]

8. 2-Acyl-sn-glycero-3-phosphoglycerol (n-C16:1) transporter via facilitated diffusion (periplasm) (2AGPG161tipp)
   2-Acyl-sn-glycero-3-phosphoglycerol (n-C16:1) [periplasm] -> 2-Acyl-sn-glycero-3-phosphoglycerol (n-C16:1) [cytosol]

9. 2-Acyl-sn-glycero-3-phosphoglycerol (n-C18:0) transporter via facilitated diffusion (periplasm) (2AGPG180tipp)
   2-Acyl-sn-glycero-3-phosphoglycerol (n-C18:0) [periplasm] -> 2-Acyl-sn-glycero-3-phosphoglycerol (n-C18:0) [cytosol]

10. 2-Acyl-sn-glycero-3-phosphoglycerol (n-C18:1) transporter via facilitated diffusion (periplasm) (2AGPG181tipp)
   2-Acyl-sn-glycero-3-phosphoglycerol (n-C18:1) [periplasm] -> 2-Acyl-sn-glycero-3-phosphoglycerol (n-C18:1) [cytosol]

11. 2DHGLCNkt tpp (2DHGLCNkt_tpp)
   H+ [periplasm] + 2-Dehydro-D-gluconate [periplasm] -> H+ [cytosol] + 2-Dehydro-D-gluconate [cytosol]
   Genes: WP_051883604.1

12. DHCINM transport via diffusion   periplasm (34DHCINMtpp)
   3,4-Dihydroxy-trans-cinnamate [periplasm] <-> 3,4-Dihydroxy-trans-cinnamate [cytosol]

13. 3OXOADPt LPAREN pp RPAREN (3OXOADPt_pp)
   H+ [periplasm] + 3-Oxoadipate [periplasm] <-> H+ [cytosol] + 3-Oxoadipate [cytosol]
   Genes: WP_084188429.1

14. 4-hydroxybenzoaldehyde transport in via proton symport  (periplasm) (4HBALDt2pp)
   H+ [periplasm] + 4-Hydroxybenzaldehyde [periplasm] -> H+ [cytosol] + 4-Hydroxybenzaldehyde [cytosol]

15. 4 hydroxyphenylacetate transport in via proton symport periplasm (4HOXPACt2pp)
   H+ [periplasm] + 4-Hydroxyphenylacetate [periplasm] -> H+ [cytosol] + 4-Hydroxyphenylacetate [cytosol]
   Genes: WP_037337201.1 or WP_037337754.1 or WP_037341609.1

16. 4-hydroxy-L-threonine transport (4HTHRtrpp)
   H+ [periplasm] + 4-Hydroxy-L-threonine [periplasm] <-> 4-Hydroxy-L-threonine [cytosol] + H+ [cytosol]

17. L-alanine transport in via sodium symport (periplasm) (ALAt4pp)
   L-Alanine [periplasm] + Sodium [periplasm] -> L-Alanine [cytosol] + Sodium [cytosol]
   Genes: WP_037341253.1

18. Allantoin transport in via proton symport (periplasm) (ALLTNt2rpp)
   Allantoin [periplasm] + H+ [periplasm] <-> Allantoin [cytosol] + H+ [cytosol]
   Genes: WP_051883789.1

19. Arsenite efflux via ATP hydrolysis (periplasm) (ASO3t8pp), EC 3.6.3.16
   Arsenite [cytosol] + ATP [cytosol] + H2O [cytosol] -> ADP [cytosol] + H+ [cytosol] + Phosphate [cytosol] + Arsenite [periplasm]
   Genes: WP_037340986.1

20. Arsenate reversible transport via symport (periplasm) (ASO4rt2rpp)
   H+ [periplasm] + Arsenate [periplasm] <-> Arsenate [cytosol] + H+ [cytosol]
   Genes: WP_037339190.1

21. Butanesulfonate transport via ABC system (periplasm) (BUTSO3abcpp)
   ATP [cytosol] + H2O [cytosol] + Butanesulfonate [periplasm] -> ADP [cytosol] + Butanesulfonate [cytosol] + H+ [cytosol] + Phosphate [cytosol]
   Genes: (WP_037332816.1 and WP_037332817.1 and WP_051882613.1) or (WP_037332817.1 and WP_037333949.1 and WP_051882613.1) or (WP_037332817.1 and WP_051882959.1 and WP_051882961.1)

22. Benzyl alcohol transport in via proton symport (periplasm) (BZALCt2pp)
   H+ [periplasm] + Benzyl alcohol [periplasm] -> H+ [cytosol] + Benzyl alcohol [cytosol]

23. Calcium transport via ABC system (periplasm) (CA2abcpp), EC 3.6.3.8
   ATP [cytosol] + H2O [cytosol] + Calcium [periplasm] -> ADP [cytosol] + Calcium [cytosol] + H+ [cytosol] + Phosphate [cytosol]
   Genes: WP_051883396.1 or WP_084188399.1

24. Choline transport via proton symport (periplasm) (CHLt2pp)
   Choline [periplasm] + H+ [periplasm] -> Choline [cytosol] + H+ [cytosol]
   Genes: WP_037333525.1 or WP_037337284.1

25. CITt kt (CITt_kt)
   Citrate [periplasm] + H+ [periplasm] -> Citrate [cytosol] + H+ [cytosol]
   Genes: WP_084188429.1

26. CO2 transporter via diffusion (periplasm) (CO2tpp)
   CO2 [periplasm] <-> CO2 [cytosol]
   Genes: none (spontaneous)

27. Conyferyl alcohol transport via diffusion   periplasm (CONFRLtpp)
   Coniferol [periplasm] <-> Coniferol [cytosol]

28. D-carnitine outward transport (H+ antiport) (CRNDt2rpp)
   D-Carnitine [periplasm] + H+ [periplasm] <-> D-Carnitine [cytosol] + H+ [cytosol]
   Genes: WP_051883160.1

29. L-carnitine outward transport (H+ antiport) (CRNt2rpp)
   L-Carnitine [periplasm] + H+ [periplasm] <-> L-Carnitine [cytosol] + H+ [cytosol]
   Genes: WP_051883160.1

30. Crotonobetaine transport via ABC system (periplasm) (CTBTabcpp)
   ATP [cytosol] + H2O [cytosol] + Crotonobetaine [periplasm] -> ADP [cytosol] + Crotonobetaine [cytosol] + H+ [cytosol] + Phosphate [cytosol]

31. Cronobetaine outward transport (H+ antiport) (CTBTt2rpp)
   Crotonobetaine [periplasm] + H+ [periplasm] <-> Crotonobetaine [cytosol] + H+ [cytosol]
   Genes: WP_051883160.1

32. D-alanine transport in via proton symport (periplasm) (DALAt2pp)
   D-Alanine [periplasm] + H+ [periplasm] -> D-Alanine [cytosol] + H+ [cytosol]

33. D-arabinose transport via proton antiport (periplasm) (DARBt3ipp)
   H+ [periplasm] + D Arabinose [cytosol] -> H+ [cytosol] + D Arabinose [periplasm]
   Genes: WP_037335046.1 or WP_037335870.1 or WP_084189185.1

34. Deoxy D ribose transport via proton symport periplasm (DRIBtpp)
   H+ [periplasm] + Deoxyribose [periplasm] <-> H+ [cytosol] + Deoxyribose [cytosol]

35. Ethanol reversible transport via diffusion (periplasm) (ETOHtrpp)
   Ethanol [periplasm] <-> Ethanol [cytosol]
   Genes: none (spontaneous)

36. Fatty-acid--CoA ligase (isobutanoate transport via vectoral Co-A coupling) (FACOAL40It2pp)
   ATP [cytosol] + Coenzyme A [cytosol] + H+ [periplasm] + Isobutyrate [periplasm] -> AMP [cytosol] + H+ [cytosol] + Diphosphate [cytosol] + Isobutyryl-CoA [cytosol]

37. Iron (II) transport via ABC system (GTP) (periplasm) (FE2Gabcpp)
   GTP [cytosol] + H2O [cytosol] + Fe2+ [periplasm] -> Fe2+ [cytosol] + GDP [cytosol] + H+ [cytosol] + Phosphate [cytosol]
   Genes: WP_037341567.1

38. Iron (III) transport via ABC system (GTP) (periplasm) (FE3Gabcpp)
   GTP [cytosol] + H2O [cytosol] + Fe3+ [periplasm] -> Fe3+ [cytosol] + GDP [cytosol] + H+ [cytosol] + Phosphate [cytosol]
   Genes: WP_037341567.1

39. Formamide transport (FOAMtrpp)
   Formamide [cytosol] <-> Formamide [periplasm]

40. D-fructose transport via PEP:Pyr PTS (periplasm) (FRUptspp)
   Phosphoenolpyruvate [cytosol] + D-Fructose [periplasm] -> D-Fructose 1-phosphate [cytosol] + Pyruvate [cytosol]
   Genes: WP_037334847.1 and WP_051883197.1

41. Sn-glycerol-3-phosphocholine transport via ABC system (periplasm) (G3PCabcpp)
   ATP [cytosol] + H2O [cytosol] + Sn-Glycero-3-phosphocholine [periplasm] -> ADP [cytosol] + Sn-Glycero-3-phosphocholine [cytosol] + H+ [cytosol] + Phosphate [cytosol]

42. Sn-glycerol-3-phosphoglycerol transport via ABC system (periplasm) (G3PGabcpp)
   ATP [cytosol] + H2O [cytosol] + Glycerophosphoglycerol [periplasm] -> ADP [cytosol] + Glycerophosphoglycerol [cytosol] + H+ [cytosol] + Phosphate [cytosol]

43. Sn-glycerol-3-phosphoserine transport via ABC system (periplasm) (G3PSabcpp)
   ATP [cytosol] + H2O [cytosol] + Glycerophosphoserine [periplasm] -> ADP [cytosol] + Glycerophosphoserine [cytosol] + H+ [cytosol] + Phosphate [cytosol]

44. D-galactose transport in via proton symport (periplasm) (GALt2pp)
   D-Galactose [periplasm] + H+ [periplasm] -> D-Galactose [cytosol] + H+ [cytosol]
   Genes: WP_037338955.1

45. D-glucose transport via ABC system (periplasm) (GLCabcpp), EC 3.6.3.17
   ATP [cytosol] + H2O [cytosol] + D-Glucose [periplasm] -> ADP [cytosol] + D-Glucose [cytosol] + H+ [cytosol] + Phosphate [cytosol]
   Genes: WP_037335113.1 and WP_037335116.1 and WP_037335118.1 and WP_051883124.1

46. D-gluconate transport via proton symport, reversible (periplasm) (GLCNt2rpp)
   D-Gluconate [periplasm] + H+ [periplasm] <-> D-Gluconate [cytosol] + H+ [cytosol]
   Genes: WP_037336455.1

47. D-glucose transport in via proton symport (periplasm) (GLCt2pp)
   D-Glucose [periplasm] + H+ [periplasm] -> D-Glucose [cytosol] + H+ [cytosol]
   Genes: WP_037338955.1

48. L-glutamate transport via proton symport, reversible (periplasm) (GLUt2rpp)
   L-Glutamate [periplasm] + H+ [periplasm] <-> L-Glutamate [cytosol] + H+ [cytosol]

49. Glycine betaine transport via proton symport (periplasm) (GLYBt2pp)
   Glycine betaine [periplasm] + H+ [periplasm] -> Glycine betaine [cytosol] + H+ [cytosol]
   Genes: WP_051883160.1

50. Glycerol-3-phosphate : phosphate antiporter (periplasm) (GLYC3Pt6pp)
   Phosphate [cytosol] + Glycerol 3-phosphate [periplasm] -> Glycerol 3-phosphate [cytosol] + Phosphate [periplasm]

51. Glycerol transport via channel (periplasm) (GLYCtpp)
   Glycerol [cytosol] <-> Glycerol [periplasm]
   Genes: none (spontaneous)

52. Glycine transport in via sodium symport (periplasm) (GLYt4pp)
   Glycine [periplasm] + Sodium [periplasm] -> Glycine [cytosol] + Sodium [cytosol]
   Genes: WP_037341253.1

53. H2O transport via diffusion (periplasm) (H2Otpp)
   H2O [periplasm] <-> H2O [cytosol]
   Genes: none (spontaneous)

54. Hydrogen transport diffusion (periplasm) (H2tpp)
   H2 [periplasm] <-> H2 [cytosol]
   Genes: none (spontaneous)

55. Hexanoate transport via proton symport, reversible (periplasm) (HEXt2rpp)
   H+ [periplasm] + Hexanoate (n-C6:0) [periplasm] <-> H+ [cytosol] + Hexanoate (n-C6:0) [cytosol]

56. L-histidine transport via ABC system (periplasm) (HISabcpp), EC 3.6.3.21
   ATP [cytosol] + H2O [cytosol] + L-Histidine [periplasm] -> ADP [cytosol] + H+ [cytosol] + L-Histidine [cytosol] + Phosphate [cytosol]
   Genes: (WP_037338220.1 and WP_037338223.1) or (WP_037337231.1 and WP_037337235.1 and WP_037337237.1 and WP_037337241.1)

57. L-homoserineserine efflux via proton symport (HOMt2pp)
   L-Homoserine [cytosol] + H+ [periplasm] -> H+ [cytosol] + L-Homoserine [periplasm]
   Genes: WP_037334460.1 or WP_037339920.1

58. ICITt kt (ICITt_kt)
   H+ [periplasm] + Isocitrate [periplasm] <-> H+ [cytosol] + Isocitrate [cytosol]
   Genes: WP_084188429.1

59. KDO(2)-lipid IV A transport via ABC system (periplasm) (K2L4Aabcpp)
   ATP [cytosol] + H2O [cytosol] + KDO(2)-lipid IV(A) [cytosol] -> ADP [cytosol] + H+ [cytosol] + Phosphate [cytosol] + KDO(2)-lipid IV(A) [periplasm]
   Genes: WP_037336909.1 or WP_037338846.1

60. L-alanyl-L-glutamate transport in via proton symport (periplasm) (LALALGLUtpp)
   L-alanine-L-glutamate [periplasm] + H+ [periplasm] -> L-alanine-L-glutamate [cytosol] + H+ [cytosol]
   Genes: WP_037337907.1

61. Methanol reversible transport via diffusion (periplasm) (MEOHtrpp)
   Methanol [periplasm] <-> Methanol [cytosol]
   Genes: none (spontaneous)

62. Methanesulfonate transport via ABC system (periplasm) (MSO3abcpp)
   ATP [cytosol] + H2O [cytosol] + Methanesulfonate [periplasm] -> ADP [cytosol] + H+ [cytosol] + Methanesulfonate [cytosol] + Phosphate [cytosol]
   Genes: WP_037332817.1 and WP_051882959.1 and WP_051882961.1

63. Nitrate transport in via proton symport (periplasm) (NO3t2pp)
   H+ [periplasm] + Nitrate [periplasm] -> H+ [cytosol] + Nitrate [cytosol]

64. Oxaloacetate transport via proton symport 2 H  periplasm (OAAt2_2pp)
   2 H+ [periplasm] + Oxaloacetate [periplasm] -> 2 H+ [cytosol] + Oxaloacetate [cytosol]
   Genes: WP_037334460.1

65. Oxalate:Formate antiporter (periplasm) (OXFOt4pp)
   Formate [cytosol] + Oxalate [periplasm] <-> Oxalate [cytosol] + Formate [periplasm]

66. Phosphatidate transport via ABC system (n-C12:0, periplasm) (PA120abcpp)
   ATP [cytosol] + H2O [cytosol] + 1,2-didodecanoyl-sn-glycerol 3-phosphate [cytosol] -> ADP [cytosol] + H+ [cytosol] + Phosphate [cytosol] + 1,2-didodecanoyl-sn-glycerol 3-phosphate [periplasm]
   Genes: WP_037336909.1 or WP_037338846.1

67. Phosphatidate transport via ABC system (n-C14:0, periplasm) (PA140abcpp)
   ATP [cytosol] + H2O [cytosol] + 1,2-ditetradecanoyl-sn-glycerol 3-phosphate [cytosol] -> ADP [cytosol] + H+ [cytosol] + Phosphate [cytosol] + 1,2-ditetradecanoyl-sn-glycerol 3-phosphate [periplasm]
   Genes: WP_037336909.1 or WP_037338846.1

68. Phosphatidate transport via ABC system (n-C14:1, periplasm) (PA141abcpp)
   ATP [cytosol] + H2O [cytosol] + 1,2-ditetradec-7-enoyl-sn-glycerol 3-phosphate [cytosol] -> ADP [cytosol] + H+ [cytosol] + Phosphate [cytosol] + 1,2-ditetradec-7-enoyl-sn-glycerol 3-phosphate [periplasm]
   Genes: WP_037336909.1 or WP_037338846.1

69. Phosphatidate transport via ABC system (n-C16:0, periplasm) (PA160abcpp)
   ATP [cytosol] + H2O [cytosol] + 1,2-dihexadecanoyl-sn-glycerol 3-phosphate [cytosol] -> ADP [cytosol] + H+ [cytosol] + Phosphate [cytosol] + 1,2-dihexadecanoyl-sn-glycerol 3-phosphate [periplasm]
   Genes: WP_037336909.1 or WP_037338846.1

70. Phosphatidate transport via ABC system (n-C16:1, periplasm) (PA161abcpp)
   ATP [cytosol] + H2O [cytosol] + 1,2-dihexadec-9-enoyl-sn-glycerol 3-phosphate [cytosol] -> ADP [cytosol] + H+ [cytosol] + Phosphate [cytosol] + 1,2-dihexadec-9-enoyl-sn-glycerol 3-phosphate [periplasm]
   Genes: WP_037336909.1 or WP_037338846.1

71. Phosphatidate transport via ABC system (n-C18:0, periplasm) (PA180abcpp)
   ATP [cytosol] + H2O [cytosol] + 1,2-dioctadecanoyl-sn-glycerol 3-phosphate [cytosol] -> ADP [cytosol] + H+ [cytosol] + Phosphate [cytosol] + 1,2-dioctadecanoyl-sn-glycerol 3-phosphate [periplasm]
   Genes: WP_037336909.1 or WP_037338846.1

72. Phosphatidate transport via ABC system (n-C18:1, periplasm) (PA181abcpp)
   ATP [cytosol] + H2O [cytosol] + 1,2-dioctadec-11-enoyl-sn-glycerol 3-phosphate [cytosol] -> ADP [cytosol] + H+ [cytosol] + Phosphate [cytosol] + 1,2-dioctadec-11-enoyl-sn-glycerol 3-phosphate [periplasm]
   Genes: WP_037336909.1 or WP_037338846.1

73. Phosphatidylethanolamine transport via ABC system (n-C12:0, periplasm) (PE120abcpp)
   ATP [cytosol] + H2O [cytosol] + Phosphatidylethanolamine (didodecanoyl, n-C12:0) [cytosol] -> ADP [cytosol] + H+ [cytosol] + Phosphate [cytosol] + Phosphatidylethanolamine (didodecanoyl, n-C12:0) [periplasm]
   Genes: WP_037336909.1 or WP_037338846.1

74. Phosphatidylethanolamine transport via ABC system (n-C14:0, periplasm) (PE140abcpp)
   ATP [cytosol] + H2O [cytosol] + Phosphatidylethanolamine (ditetradecanoyl, n-C14:0) [cytosol] -> ADP [cytosol] + H+ [cytosol] + Phosphate [cytosol] + Phosphatidylethanolamine (ditetradecanoyl, n-C14:0) [periplasm]
   Genes: WP_037336909.1 or WP_037338846.1

75. Phosphatidylethanolamine transport via ABC system (n-C14:1, periplasm) (PE141abcpp)
   ATP [cytosol] + H2O [cytosol] + Phosphatidylethanolamine (ditetradec-7-enoyl, n-C14:1) [cytosol] -> ADP [cytosol] + H+ [cytosol] + Phosphate [cytosol] + Phosphatidylethanolamine (ditetradec-7-enoyl, n-C14:1) [periplasm]
   Genes: WP_037336909.1 or WP_037338846.1

76. Phosphatidylethanolamine transport via ABC system (n-C16:0, periplasm) (PE160abcpp)
   ATP [cytosol] + H2O [cytosol] + Phosphatidylethanolamine (dihexadecanoyl, n-C16:0) [cytosol] -> ADP [cytosol] + H+ [cytosol] + Phosphate [cytosol] + Phosphatidylethanolamine (dihexadecanoyl, n-C16:0) [periplasm]
   Genes: WP_037336909.1 or WP_037338846.1

77. Phosphatidylethanolamine transport via ABC system (n-C16:1, periplasm) (PE161abcpp)
   ATP [cytosol] + H2O [cytosol] + Phosphatidylethanolamine (dihexadec-9enoyl, n-C16:1) [cytosol] -> ADP [cytosol] + H+ [cytosol] + Phosphate [cytosol] + Phosphatidylethanolamine (dihexadec-9enoyl, n-C16:1) [periplasm]
   Genes: WP_037336909.1 or WP_037338846.1

78. Phosphatidylethanolamine transport via ABC system (n-C18:0, periplasm) (PE180abcpp)
   ATP [cytosol] + H2O [cytosol] + Phosphatidylethanolamine (dioctadecanoyl, n-C18:0) [cytosol] -> ADP [cytosol] + H+ [cytosol] + Phosphate [cytosol] + Phosphatidylethanolamine (dioctadecanoyl, n-C18:0) [periplasm]
   Genes: WP_037336909.1 or WP_037338846.1

79. Phosphatidylethanolamine transport via ABC system (n-C18:1, periplasm) (PE181abcpp)
   ATP [cytosol] + H2O [cytosol] + Phosphatidylethanolamine (dioctadec-11-enoyl, n-C18:1) [cytosol] -> ADP [cytosol] + H+ [cytosol] + Phosphate [cytosol] + Phosphatidylethanolamine (dioctadec-11-enoyl, n-C18:1) [periplasm]
   Genes: WP_037336909.1 or WP_037338846.1

80. Phosphatidylglycerol transport via ABC system (n-C12:0, periplasm) (PG120abcpp)
   ATP [cytosol] + H2O [cytosol] + Phosphatidylglycerol (didodecanoyl, n-C12:0) [cytosol] -> ADP [cytosol] + H+ [cytosol] + Phosphate [cytosol] + Phosphatidylglycerol (didodecanoyl, n-C12:0) [periplasm]
   Genes: WP_037336909.1 or WP_037338846.1

81. Phosphatidylglycerol transport via ABC system (n-C14:0, periplasm) (PG140abcpp)
   ATP [cytosol] + H2O [cytosol] + Phosphatidylglycerol (ditetradecanoyl, n-C14:0) [cytosol] -> ADP [cytosol] + H+ [cytosol] + Phosphate [cytosol] + Phosphatidylglycerol (ditetradecanoyl, n-C14:0) [periplasm]
   Genes: WP_037336909.1 or WP_037338846.1

82. Phosphatidylglycerol transport via ABC system (n-C14:1, periplasm) (PG141abcpp)
   ATP [cytosol] + H2O [cytosol] + Phosphatidylglycerol (ditetradec-7-enoyl, n-C14:1) [cytosol] -> ADP [cytosol] + H+ [cytosol] + Phosphate [cytosol] + Phosphatidylglycerol (ditetradec-7-enoyl, n-C14:1) [periplasm]
   Genes: WP_037336909.1 or WP_037338846.1

83. Phosphatidylglycerol transport via ABC system (n-C16:0, periplasm) (PG160abcpp)
   ATP [cytosol] + H2O [cytosol] + Phosphatidylglycerol (dihexadecanoyl, n-C16:0) [cytosol] -> ADP [cytosol] + H+ [cytosol] + Phosphate [cytosol] + Phosphatidylglycerol (dihexadecanoyl, n-C16:0) [periplasm]
   Genes: WP_037336909.1 or WP_037338846.1

84. Phosphatidylglycerol transport via ABC system (n-C16:1, periplasm) (PG161abcpp)
   ATP [cytosol] + H2O [cytosol] + Phosphatidylglycerol (dihexadec-9-enoyl, n-C16:1) [cytosol] -> ADP [cytosol] + H+ [cytosol] + Phosphate [cytosol] + Phosphatidylglycerol (dihexadec-9-enoyl, n-C16:1) [periplasm]
   Genes: WP_037336909.1 or WP_037338846.1

85. Phosphatidylglycerol transport via ABC system (n-C18:0, periplasm) (PG180abcpp)
   ATP [cytosol] + H2O [cytosol] + Phosphatidylglycerol (dioctadecanoyl, n-C18:0) [cytosol] -> ADP [cytosol] + H+ [cytosol] + Phosphate [cytosol] + Phosphatidylglycerol (dioctadecanoyl, n-C18:0) [periplasm]
   Genes: WP_037336909.1 or WP_037338846.1

86. Phosphatidylglycerol transport via ABC system (n-C18:1, periplasm) (PG181abcpp)
   ATP [cytosol] + H2O [cytosol] + Phosphatidylglycerol (dioctadec-11-enoyl, n-C18:1) [cytosol] -> ADP [cytosol] + H+ [cytosol] + Phosphate [cytosol] + Phosphatidylglycerol (dioctadec-11-enoyl, n-C18:1) [periplasm]
   Genes: WP_037336909.1 or WP_037338846.1

87. Phosphatidylglycerophosphate transport via ABC system (n-C12:0, periplasm) (PGP120abcpp)
   ATP [cytosol] + H2O [cytosol] + Phosphatidylglycerophosphate (didodecanoyl, n-C12:0) [cytosol] -> ADP [cytosol] + H+ [cytosol] + Phosphate [cytosol] + Phosphatidylglycerophosphate (didodecanoyl, n-C12:0) [periplasm]
   Genes: WP_037336909.1 or WP_037338846.1

88. Phosphatidylglycerophosphate transport via ABC system (n-C14:0, periplasm) (PGP140abcpp)
   ATP [cytosol] + H2O [cytosol] + Phosphatidylglycerophosphate (ditetradecanoyl, n-C14:0) [cytosol] -> ADP [cytosol] + H+ [cytosol] + Phosphate [cytosol] + Phosphatidylglycerophosphate (ditetradecanoyl, n-C14:0) [periplasm]
   Genes: WP_037336909.1 or WP_037338846.1

89. Phosphatidylglycerophosphate transport via ABC system (n-C14:1, periplasm) (PGP141abcpp)
   ATP [cytosol] + H2O [cytosol] + Phosphatidylglycerophosphate (ditetradec-7-enoyl, n-C14:1) [cytosol] -> ADP [cytosol] + H+ [cytosol] + Phosphate [cytosol] + Phosphatidylglycerophosphate (ditetradec-7-enoyl, n-C14:1) [periplasm]
   Genes: WP_037336909.1 or WP_037338846.1

90. Phosphatidylglycerophosphate transport via ABC system (n-C16:0, periplasm) (PGP160abcpp)
   ATP [cytosol] + H2O [cytosol] + Phosphatidylglycerophosphate (dihexadecanoyl, n-C16:0) [cytosol] -> ADP [cytosol] + H+ [cytosol] + Phosphate [cytosol] + Phosphatidylglycerophosphate (dihexadecanoyl, n-C16:0) [periplasm]
   Genes: WP_037336909.1 or WP_037338846.1

91. Phosphatidylglycerophosphate transport via ABC system (n-C16:1, periplasm) (PGP161abcpp)
   ATP [cytosol] + H2O [cytosol] + Phosphatidylglycerophosphate (dihexadec-9-enoyl, n-C16:1) [cytosol] -> ADP [cytosol] + H+ [cytosol] + Phosphate [cytosol] + Phosphatidylglycerophosphate (dihexadec-9-enoyl, n-C16:1) [periplasm]
   Genes: WP_037336909.1 or WP_037338846.1

92. Phosphatidylglycerophosphate transport via ABC system (n-C18:0, periplasm) (PGP180abcpp)
   ATP [cytosol] + H2O [cytosol] + Phosphatidylglycerophosphate (dioctadecanoyl, n-C18:0) [cytosol] -> ADP [cytosol] + H+ [cytosol] + Phosphate [cytosol] + Phosphatidylglycerophosphate (dioctadecanoyl, n-C18:0) [periplasm]
   Genes: WP_037336909.1 or WP_037338846.1

93. Phosphatidylglycerophosphate transport via ABC system (n-C18:1, periplasm) (PGP181abcpp)
   ATP [cytosol] + H2O [cytosol] + Phosphatidylglycerophosphate (dioctadec-11-enoyl, n-C18:1) [cytosol] -> ADP [cytosol] + H+ [cytosol] + Phosphate [cytosol] + Phosphatidylglycerophosphate (dioctadec-11-enoyl, n-C18:1) [periplasm]
   Genes: WP_037336909.1 or WP_037338846.1

94. Na+/Propionate symporter (periplasm) (PPAt4pp)
   Sodium [periplasm] + Propionate (n-C3:0) [periplasm] -> Sodium [cytosol] + Propionate (n-C3:0) [cytosol]
   Genes: WP_037336206.1

95. L-Prolinylglycine (Pro-Gly) transport via ABC system (periplasm) (PROGLYabcpp)
   ATP [cytosol] + H2O [cytosol] + L-Prolinylglycine [periplasm] -> ADP [cytosol] + H+ [cytosol] + Phosphate [cytosol] + L-Prolinylglycine [cytosol]

96. L-proline reversible transport via proton symport (periplasm) (PROt2rpp)
   H+ [periplasm] + L-Proline [periplasm] <-> H+ [cytosol] + L-Proline [cytosol]
   Genes: WP_051883160.1

97. Na+/Proline-L symporter (periplasm) (PROt4pp)
   Sodium [periplasm] + L-Proline [periplasm] -> Sodium [cytosol] + L-Proline [cytosol]
   Genes: WP_037336206.1

98. Putrescine transport via ABC system (periplasm) (PTRCabcpp), EC 3.6.3.31
   ATP [cytosol] + H2O [cytosol] + Putrescine [periplasm] -> ADP [cytosol] + H+ [cytosol] + Phosphate [cytosol] + Putrescine [cytosol]
   Genes: WP_037337303.1 and WP_037337306.1 and WP_037337307.1 and WP_037339148.1

99. Putrescine/ornithine antiporter (periplasm) (PTRCORNt7pp)
   Ornithine [cytosol] + Putrescine [periplasm] <-> Putrescine [cytosol] + Ornithine [periplasm]

100. Arginine/ornithine antiporter (periplasm) (ARGORNt7pp)
   Ornithine [cytosol] + L-Arginine [periplasm] <-> L-Arginine [cytosol] + Ornithine [periplasm]
   Genes: WP_051883400.1

101. L-arginine transport out via proton antiport (cytoplasm to periplasm) (ARGt3pp)
   L-Arginine [cytosol] + H+ [periplasm] -> H+ [cytosol] + L-Arginine [periplasm]
   Genes: WP_037341179.1

102. L-arginine transport via ABC system (periplasm) (ARGabcpp), EC 3.6.3.21
   ATP [cytosol] + H2O [cytosol] + L-Arginine [periplasm] -> ADP [cytosol] + L-Arginine [cytosol] + H+ [cytosol] + Phosphate [cytosol]
   Genes: (WP_037338220.1 and WP_037338223.1) or (WP_037337235.1 and WP_037337237.1 and WP_037337241.1) or (WP_037337231.1 and WP_037337235.1 and WP_037337237.1 and WP_037337241.1)

103. Ornithine transport via ABC system (periplasm) (ORNabcpp), EC 3.6.3.21
   ATP [cytosol] + H2O [cytosol] + Ornithine [periplasm] -> ADP [cytosol] + H+ [cytosol] + Ornithine [cytosol] + Phosphate [cytosol]
   Genes: (WP_037337235.1 and WP_037337237.1 and WP_037337241.1) or (WP_037337231.1 and WP_037337235.1 and WP_037337237.1 and WP_037337241.1)

104. Putrescine transport in via proton symport (PTRCt2pp)
   H+ [periplasm] + Putrescine [periplasm] -> H+ [cytosol] + Putrescine [cytosol]
   Genes: WP_037337715.1

105. D-ribose transport via ABC system (periplasm) (RIBabcpp), EC 3.6.3.17
   ATP [cytosol] + H2O [cytosol] + D-Ribose [periplasm] -> ADP [cytosol] + H+ [cytosol] + Phosphate [cytosol] + D-Ribose [cytosol]
   Genes: WP_051883642.1 or (WP_037334402.1 and WP_051883012.1 and WP_084188470.1) or (WP_037336505.1 and WP_037341730.1 and WP_084189044.1) or (WP_037337687.1 and WP_037339515.1 and WP_037340231.1 and WP_084189100.1)

106. Salmochelin S4 transport via ABC system periplasm (SALCHS4abcpp)
   ATP [cytosol] + H2O [cytosol] + Salmochelin-S4 [cytosol] -> ADP [cytosol] + H+ [cytosol] + Phosphate [cytosol] + Salmochelin-S4 [periplasm]

107. Spermidine transport via ABC system (periplasm) (SPMDabcpp), EC 3.6.3.31
   ATP [cytosol] + H2O [cytosol] + Spermidine [periplasm] -> ADP [cytosol] + H+ [cytosol] + Phosphate [cytosol] + Spermidine [cytosol]
   Genes: WP_037337303.1 and WP_037337306.1 and WP_037337307.1 and WP_037339148.1

108. Taurine transport via ABC system (periplasm) (TAURabcpp), EC 3.6.3.36
   ATP [cytosol] + H2O [cytosol] + Taurine [periplasm] -> ADP [cytosol] + H+ [cytosol] + Phosphate [cytosol] + Taurine [cytosol]
   Genes: (WP_037332816.1 and WP_037332817.1 and WP_051882613.1) or (WP_037332817.1 and WP_037333949.1 and WP_051882613.1) or (WP_037332817.1 and WP_051882959.1 and WP_051882961.1)

109. UHBZ1t LPAREN pp RPAREN (UHBZ1t_pp)
   H+ [periplasm] + 4-Hydroxybenzoate [periplasm] <-> 4-Hydroxybenzoate [cytosol] + H+ [cytosol]
   Genes: WP_037334126.1

110. L-arabinose transport via proton symport (periplasm) (ARBt2rpp)
   L-Arabinose [periplasm] + H+ [periplasm] <-> L-Arabinose [cytosol] + H+ [cytosol]
   Genes: WP_084188783.1

111. L-arabinose transport via proton antiport (periplasm) (ARBt3ipp)
   L-Arabinose [cytosol] + H+ [periplasm] -> H+ [cytosol] + L-Arabinose [periplasm]
   Genes: WP_037335046.1 or WP_084189185.1

112. L-cysteine uptake via ABC system (periplasm) (CYSabcpp), EC 3.6.3.21
   ATP [cytosol] + H2O [cytosol] + L-Cysteine [periplasm] -> ADP [cytosol] + L-Cysteine [cytosol] + H+ [cytosol] + Phosphate [cytosol]
   Genes: WP_037334330.1 and WP_037334333.1 and WP_037340033.1

113. L-cysteine export via facilitated transport (CYStpp)
   L-Cysteine [cytosol] -> L-Cysteine [periplasm]
   Genes: WP_037336463.1 or WP_037340839.1 or WP_051883679.1

114. Indole transport via proton symport, irreversible (periplasm) (INDOLEt2pp)
   H+ [cytosol] + Indole [cytosol] -> H+ [periplasm] + Indole [periplasm]
   Genes: WP_051883657.1 or WP_084189034.1 or (WP_037340330.1 and WP_051883657.1)

115. Indole transport via proton symport, reversible (periplasm) (INDOLEt2rpp)
   H+ [periplasm] + Indole [periplasm] <-> H+ [cytosol] + Indole [cytosol]

116. Lactose transport via proton aniport (periplasm) (LCTSt3ipp)
   Lactose [cytosol] + H+ [periplasm] -> H+ [cytosol] + Lactose [periplasm]
   Genes: WP_037335046.1 or WP_084189185.1

117. Lactose transport via proton symport (periplasm) (LCTStpp)
   H+ [periplasm] + Lactose [periplasm] <-> H+ [cytosol] + Lactose [cytosol]

118. L-lysine transport via ABC system (periplasm) (LYSabcpp), EC 3.6.3.21
   ATP [cytosol] + H2O [cytosol] + L-Lysine [periplasm] -> ADP [cytosol] + H+ [cytosol] + L-Lysine [cytosol] + Phosphate [cytosol]
   Genes: (WP_037338220.1 and WP_037338223.1) or (WP_037337235.1 and WP_037337237.1 and WP_037337241.1) or (WP_037337231.1 and WP_037337235.1 and WP_037337237.1 and WP_037337241.1)

119. L-lysine transport out via proton antiport (cytoplasm to periplasm) (LYSt3pp)
   L-Lysine [cytosol] + H+ [periplasm] -> H+ [cytosol] + L-Lysine [periplasm]
   Genes: WP_037334324.1 or WP_037341179.1

120. Melibiose transport in via symport (periplasm) (MELIBt2pp)
   H+ [periplasm] + Melibiose [periplasm] -> H+ [cytosol] + Melibiose [cytosol]
   Genes: WP_037332860.1

121. Melibiose transport in via antiport (periplasm) (MELIBt3ipp)
   Melibiose [cytosol] + H+ [periplasm] -> H+ [cytosol] + Melibiose [periplasm]
   Genes: WP_037335046.1 or WP_084189185.1

122. L-threonine efflux transport via proton antiport (periplasm) (THRt2pp)
   L-Threonine [cytosol] + H+ [periplasm] -> H+ [cytosol] + L-Threonine [periplasm]
   Genes: WP_037334460.1 or WP_037337184.1 or WP_084188438.1

123. L-threonine reversible transport via proton symport (periplasm) (THRt2rpp)
   H+ [periplasm] + L-Threonine [periplasm] <-> H+ [cytosol] + L-Threonine [cytosol]